Organism: Parasphingopyxis algicola JCM 31719, genome GCF_013378075.1 (Alphaproteobacteria); 4 of 11 orthologous groups of one pathway present.

- Cdd, Cytidine deaminase (COG0295; EC 3.5.4.5): HFP57_RS14090 (WP_176870377.1, 154 aa)
- NrdB, Ribonucleotide reductase beta subunit (COG0208; EC 1.17.4.1): HFP57_RS12860 (WP_176870159.1, 349 aa)
- NrdA, Ribonucleotide reductase alpha subunit (COG0209; EC 1.17.4.1): HFP57_RS12875 (WP_176870161.1, 637 aa)
- Tdk, Thymidine kinase (COG1435; EC 2.7.1.21): HFP57_RS09210 (WP_176869495.1, 192 aa)
Not found in this genome: SsnA (COG0402), Upp (COG0035), PyrR (COG2065), Udk (COG0572), DeoA (COG0213), Udp (COG2820), URH1 (COG1957)

Pathway or system: Pyrimidine salvage.
